One subsystem of EMBL GEMs Aureimonas altamirensis DSM 21988, a genome-scale metabolic model of Aureimonas altamirensis DSM 21988: 8 reactions and 4 genes.
The model file names no subsystems; reactions are grouped by the subsystem or pathway that their identifiers have in BiGG, VMH, KEGG or MetaCyc, so a group may be only a fragment of its pathway.

reaction | equation | compartment | EC | gene rule | PMID
4 hydroxyphenylacetate 3 monooxygenase FADH2 | Flavin adenine dinucleotide reduced + O2 + 4-Hydroxyphenylacetate => Flavin adenine dinucleotide oxidized + H2O + 3-4-Dihydroxyphenylacetate | cytosol | 1.14.14.9 | WP_060610050.1 | -
3 4 dihydroxyphenylacetate 2 3 dioxygenase | O2 + 3-4-Dihydroxyphenylacetate => H+ + 2-Hydroxy-5-carboxymethylmuconate-Semialdehyde | cytosol | 1.13.11.15 | WP_060603505.1 | -
4 carboxy 2 hydroxymuconate 6 semialdehyde dehydrogenase | H2O + Nicotinamide adenine dinucleotide + 2-Hydroxy-5-carboxymethylmuconate-Semialdehyde => 2 H+ + Nicotinamide adenine dinucleotide - reduced + 5-Carboxymethyl-2-hydroxymuconate | cytosol | 1.2.1.60 | - | -
5 carboxymethyl 2 hydroxymuconate delta isomerase | 5-Carboxymethyl-2-hydroxymuconate => 5-Carboxy-2-oxohept-3-enedioate | cytosol | 5.3.3.10 | - | -
5 carboxy 2 oxohept 3 enedioate decarboxylation | H+ + 5-Carboxy-2-oxohept-3-enedioate => CO2 + 2-Hydroxyhepta-2-4-dienedioate | cytosol | - | WP_060601153.1 | -
2hh24dd hydratase | H2O + 2-Hydroxyhepta-2-4-dienedioate => 4-Hydroxy-2-ketopimelate | cytosol | - | - | -
4h2kpi Lyase | 4-Hydroxy-2-ketopimelate => Pyruvate + Succinic semialdehyde | cytosol | 4.1.2.52 | - | -
4 hydroxyphenylacetate 3 monooxygenase nadh | H+ + Nicotinamide adenine dinucleotide - reduced + O2 + 4-Hydroxyphenylacetate => H2O + Nicotinamide adenine dinucleotide + 3-4-Dihydroxyphenylacetate | cytosol | 1.14.14.9 | WP_060610050.1 or WP_082646753.1 | -

Subsystem: 4 hydroxyphenylacetate catabolism